# Protein modification > lipidation > Cys-linked prenylation

Organism: Eucalyptus grandis
Source: MapMan bin assignment (PLAZA 5.0)

Protein modification > lipidation > Cys-linked prenylation > type-I protein prenyltransferase heterodimer (6):
- LOC104420895 (geranylgeranyl transferase type-1 subunit beta)
- LOC104433178 (protein farnesyltransferase/geranylgeranyltransferase type-1 subunit alpha)
- Eucgr.A00272
- LOC104430492 (protein farnesyltransferase/geranylgeranyltransferase type-1 subunit alpha)
- Eucgr.L02278
- LOC104419274 (protein farnesyltransferase subunit beta)

Protein modification > lipidation > Cys-linked prenylation > farnesyl-L-cysteine lyase (FLCY) (1):
LOC104418081

Identifier: 18.3.2
Parent bin: Protein modification > lipidation
Child terms with annotated genes: Protein modification > lipidation > Cys-linked prenylation > type-I protein prenyltransferase heterodimer (6); Protein modification > lipidation > Cys-linked prenylation > farnesyl-L-cysteine lyase (FLCY) (1)
